Tyrosine, Tryptophan, and Phenylalanine Metabolism in Aliicoccus persicus IBRC M10081
Subsystem of EMBL GEMs Aliicoccus persicus IBRC M10081, a genome-scale metabolic model of Aliicoccus persicus IBRC M10081. It holds 13 reactions and 11 genes.
The model file names no subsystems; reactions are grouped by the subsystem or pathway that their identifiers have in BiGG, VMH, KEGG or MetaCyc, so a group may be only a fragment of its pathway.

1. 3-deoxy-D-arabino-heptulosonate 7-phosphate synthetase (DDPA), EC 2.5.1.54
   D-Erythrose 4-phosphate + H2O + Phosphoenolpyruvate -> 2-Dehydro-3-deoxy-D-arabino-heptonate 7-phosphate + Phosphate  (cytosol)
   Genes: WP_091474342.1 or WP_091476378.1

2. 3-dehydroquinate synthase (DHQS), EC 4.2.3.4
   2-Dehydro-3-deoxy-D-arabino-heptonate 7-phosphate -> 3-Dehydroquinate + Phosphate  (cytosol)
   Genes: WP_091473322.1

3. 3-dehydroquinate dehydratase, irreversible (DHQTi), EC 4.2.1.10
   3-Dehydroquinate -> 3-Dehydroshikimate + H2O  (cytosol)
   Genes: WP_091474851.1

4. Shikimate dehydrogenase (SHK3Dr), EC 1.1.1.282
   3-Dehydroshikimate + H+ + NADPH <-> NADP+ + Shikimate  (cytosol)
   Genes: WP_091473578.1

5. Shikimate kinase (SHKK), EC 2.7.1.71
   ATP + Shikimate -> ADP + H+ + Shikimate 5-phosphate  (cytosol)
   Genes: WP_091473454.1

6. 3-phosphoshikimate 1-carboxyvinyltransferase (PSCVT), EC 2.5.1.19
   Phosphoenolpyruvate + Shikimate 5-phosphate <-> 5-O-(1-Carboxyvinyl)-3-phosphoshikimate + Phosphate  (cytosol)
   Genes: WP_091474188.1

7. Chorismate synthase (CHORS), EC 4.2.3.5
   5-O-(1-Carboxyvinyl)-3-phosphoshikimate -> Chorismate + Phosphate  (cytosol)
   Genes: WP_091474341.1

8. Chorismate mutase (CHORM), EC 5.4.99.5
   Chorismate -> Prephenate  (cytosol)
   Genes: WP_091474342.1 or WP_091476378.1 or WP_091476379.1

9. Prephenate dehydrogenase (PPND), EC 1.3.1.12
   NAD+ + Prephenate -> 3-(4-Hydroxyphenyl)pyruvate + CO2 + NADH  (cytosol)
   Genes: WP_091476381.1

10. Tyrosine transaminase (TYRTA), EC 2.6.1.1, 2.6.1.5, 2.6.1.57
   2-Oxoglutarate + L-Tyrosine <-> 3-(4-Hydroxyphenyl)pyruvate + L-Glutamate  (cytosol)
   Genes: WP_091475475.1

11. Phenylalanine transaminase (PHETA1), EC 2.6.1.9
   2-Oxoglutarate + L-Phenylalanine <-> L-Glutamate + Phenylpyruvate  (cytosol)
   Genes: WP_091475475.1

12. Prephenate dehydratase (PPNDH), EC 4.2.1.91
   H+ + Prephenate -> CO2 + H2O + Phenylpyruvate  (cytosol)
   Genes: WP_091476379.1

13. Indole 3 pyruvate decarboxylase (INDPYRD), EC 4.1.1.74
   H+ + Indolepyruvate <-> CO2 + Indole 3 acetaldehyde  (cytosol)

Genes: WP_091474342.1, WP_091476378.1, WP_091476379.1, WP_091474341.1, WP_091473322.1, WP_091474851.1, WP_091475475.1, WP_091476381.1, WP_091474188.1, WP_091473578.1, WP_091473454.1